MapMan bin: Secondary metabolism > terpenoids > isoprenyl diphosphate biosynthesis > isoprenyl diphosphate synthase (IDS)
Species: Tripterygium wilfordii
Database: MapMan bin assignment (PLAZA 5.0)
Identifier: 9.1.3.3
Parent bin: Secondary metabolism > terpenoids > isoprenyl diphosphate biosynthesis

Genes assigned to this bin (18):
- TWI18G1050
- TWI14G0612
- TWI75G0228
- TWI53G1264
- TWI14G0984
- TWI73G0480
- TWI59G1323
- TWI77G0010
- TWI53G0023
- TWI79G0179
- TWI53G0922
- TWI53G1202
- TWI53G0840
- TWI14G0322
- TWI23G0024
- TWI73G0750
- TWI09G0304
- TWI79G0610
